Organism: Jacana jacana. Proteins placed by automatic annotation (unreviewed entries).

Sub-pathway: alpha-D-mannose 1-phosphate from D-fructose 6-phosphate
Step 1 of 2: mannose-6-phosphate isomerase (EC 5.3.1.8). Genes: Mpi (JACJAC_R11322, A0A7L2YHX7)
  D-mannose 6-phosphate = D-fructose 6-phosphate [RHEA:12356]
Step 2 of 2: phosphomannomutase (EC 5.4.2.8). Genes: Pmm1 (JACJAC_R05964, A0A7L2YAI4), Pmm2 (JACJAC_R03772, A0A7L2YS56)
  alpha-D-mannose 1-phosphate = D-mannose 6-phosphate [RHEA:11140]

Not placed at a step:
Other members. Genes: Gmppba (JACJAC_R00154, A0A7L2YRC6)

Pathway: GDP-alpha-D-mannose biosynthesis (nucleotide-sugar biosynthesis) in Jacana jacana.
